One subsystem of AGORA2 Flavonifractor plautii ERR1022312, a genome-scale metabolic model of Flavonifractor plautii ERR1022312, version 2.01: 5 reactions and 5 genes.

- glyoxylate + H2O + NAD+ => 2 H+ + NADH + oxalate(2-) in the cytosol. Glyoxylate Oxidase, encoded by ERR1022312.contigs.RAST.CDS.2218. MetaNetX MNXR100304.
- 2-phosphonatoglycolate(3-) + H2O => glycolate + phosphate in the cytosol. Phosphoglycolate Phosphatase (EC 3.1.3.18), encoded by ERR1022312.contigs.RAST.CDS.1580. MetaNetX MNXR4193.
- L-tartrate => H2O + Oxaloacetate in the cytosol. L(+)-tartrate dehydratase (EC 4.2.1.32), encoded by ERR1022312.contigs.RAST.CDS.4742 or ERR1022312.contigs.RAST.CDS.4741. MetaNetX MNXR8544.
- 2-Hydroxy-3-oxopropanoate + H+ + NADH => D-glycerate + NAD+ in the cytosol. tartronate semialdehyde reductase irreversible, encoded by ERR1022312.contigs.RAST.CDS.2803.
- 2-Hydroxy-3-oxopropanoate + H+ + NADPH <=> D-glycerate + NADP+ in the cytosol. tartronate semialdehyde reductase, NADP (EC 1.1.1.60), encoded by ERR1022312.contigs.RAST.CDS.2803. MetaNetX MNXR6034.

Genes: ERR1022312.contigs.RAST.CDS.2218, ERR1022312.contigs.RAST.CDS.1580, ERR1022312.contigs.RAST.CDS.4742, ERR1022312.contigs.RAST.CDS.4741, ERR1022312.contigs.RAST.CDS.2803

Subsystem: Glyoxylate and dicarboxylate metabolism